A KEGG organism pathway
Organism: Faecalitalea cylindroides (Prokaryotes > Bacteria > other Bacillota > Faecalitalea)
Derived from the reference map by orthology, which does not show that the pathway is active here.

[Reactions]
- L-Glutamate <=> Ammonia + 2-Oxoglutarate. L-Glutamate + NADP+ + H2O <=> 2-Oxoglutarate + Ammonia + NADPH + H+ (R00248, EC 1.4.1.13, 1.4.1.4). Catalysed by glutamate dehydrogenase (NADP+): EC1_02850; glutamate synthase (NADPH) large chain: EC1_12740; glutamate synthase (NADPH) small chain: EC1_02130, EC1_12750.
- L-Glutamine + 2-Oxoglutarate => L-Glutamate. 2 L-Glutamate + NADP+ <=> L-Glutamine + 2-Oxoglutarate + NADPH + H+ (R00114, EC 1.4.1.13). Catalysed by glutamate synthase (NADPH) large chain: EC1_12740; glutamate synthase (NADPH) small chain: EC1_02130, EC1_12750.
- L-Glutamate => L-Glutamine. ATP + L-Glutamate + Ammonia <=> ADP + Orthophosphate + L-Glutamine (R00253, EC 6.3.1.2). Catalysed by glutamine synthetase: EC1_02230, EC1_12670.
- L-Glutamine => Ammonia + L-Glutamate. L-Glutamine + H2O <=> L-Glutamate + Ammonia (R00256, EC 6.3.5.5). Catalysed by carbamoyl-phosphate synthase large subunit: EC1_01150; carbamoyl-phosphate synthase small subunit: EC1_12630.
- L-Glutamine => Carbamoyl phosphate. 2 ATP + L-Glutamine + HCO3- + H2O <=> 2 ADP + Orthophosphate + L-Glutamate + Carbamoyl phosphate (R00575, EC 6.3.5.5). Catalysed by carbamoyl-phosphate synthase large subunit: EC1_01150; carbamoyl-phosphate synthase small subunit: EC1_12630.
- 2-Oxoglutaramate => 2-Oxoglutarate. 2-Oxoglutaramate + H2O <=> 2-Oxoglutarate + Ammonia (R00269, EC 3.5.1.3). Catalysed by omega-amidase: EC1_16460.
- L-Glutamine => 5-Phosphoribosylamine. 5-Phosphoribosylamine + Diphosphate + L-Glutamate <=> L-Glutamine + 5-Phospho-alpha-D-ribose 1-diphosphate + H2O (R01072, EC 2.4.2.14). Catalysed by amidophosphoribosyltransferase: EC1_00470, EC1_12640.
- 2-Oxosuccinamate => Oxaloacetate. 2-Oxosuccinamate + H2O <=> Oxaloacetate + Ammonia (R00348, EC 3.5.1.3). Catalysed by omega-amidase: EC1_16460.
- L-Aspartate => Oxaloacetate. L-Aspartate + H2O + Oxygen <=> Oxaloacetate + Ammonia + Hydrogen peroxide (R00357, EC 1.4.3.16). Catalysed by L-aspartate oxidase: EC1_17560.
- L-Aspartate => L-Asparagine. ATP + L-Aspartate + Ammonia <=> AMP + Diphosphate + L-Asparagine (R00483, EC 6.3.1.1). Catalysed by aspartate--ammonia ligase: EC1_16070.
- L-Asparagine => L-Aspartate. L-Asparagine + H2O <=> L-Aspartate + Ammonia (R00485, EC 3.5.1.1). Catalysed by L-asparaginase: EC1_07950.
- L-Aspartate <=> L-Asparagine. ATP + L-Aspartate + L-Glutamine + H2O <=> AMP + Diphosphate + L-Asparagine + L-Glutamate (R00578, EC 6.3.5.4). Catalysed by asparagine synthase (glutamine-hydrolysing): EC1_12710.
- L-Aspartate => N-Carbamoyl-L-aspartate. Carbamoyl phosphate + L-Aspartate <=> Orthophosphate + N-Carbamoyl-L-aspartate (R01397, EC 2.1.3.2). Catalysed by aspartate carbamoyltransferase catalytic subunit: EC1_01130.

Name of this pathway: Alanine, aspartate and glutamate metabolism - Faecalitalea cylindroides
KEGG pathway euc00250
Class: Metabolism > Amino acid metabolism
